A KEGG organism pathway
Organism: Mandrillus leucophaeus (drill) (Eukaryotes > Animals > Mammals > Primates)
The steps and any description are KEGG's general ones. This genome's genes are matched to them by orthology.

[Interactions and regulation (reference wiring, genes placed by orthology)]
* Retinoate/9-cis-Retinoic acid has lost its interaction with the complex of RXRA/RXRB/RXRG + RARB.
* BCL2 inhibits BAX.
* TP53 has lost its interaction with CDKN1A, GADD45G/GADD45A/GADD45B, BAX, BAK1, DDB2 and POLK.
* 105533249 [CYC] group (105533249 [CYC], 105549520 [CYC], 105553485 [CYC], 105553918 [CYC]) has lost its interaction with CASP9.
* CASP9 has lost its interaction with CASP3/105552669 [CASP3].
* APAF1 has lost its interaction with CASP9.
* E2F1/E2F2/E2F3 dissociates from RB1.
* The complex of MAX + MYC induces expression of the complex of CDK4/CDK6 + CCND1 and CKS2/CKS1B/105541193 [CKS1].
* The complex of MAX + MYC inhibits ZBTB17.
* ZBTB17 induces expression of CDKN2B.
* CDKN2B inhibits the complex of CDK4/CDK6 + CCND1.
* The complex of CDK4/CDK6 + CCND1 phosphorylates RB1.
* CKS2/CKS1B/105541193 [CKS1] activates SKP2.
* SKP2 inhibits CDKN1B.
* CDKN1B inhibits the complex of CCNE2/CCNE1 + CDK2.
* The complex of CCNE2/CCNE1 + CDK2 phosphorylates RB1.
* LAMC1 group (LAMC1, LAMB1, LAMA1, LAMA2, FN1, COL4A6, COL4A5, COL4A3, COL4A4, COL4A1, COL4A2, LAMA3, LAMA5, LAMA4, LAMB2, LAMB3, LAMB4, LAMC2, LAMC3) activates the complex of ITGB1 + ITGA2B group (ITGA2B, ITGA2, ITGA3, ITGA6, ITGAV).
* The complex of ITGB1 + ITGA2B group activates PTK2.
* PTK2 activates PIK3CA group (PIK3CA, PIK3CD, PIK3CB, PIK3R3, PIK3R1, PIK3R2).
* PIK3CA group is linked to AKT3/AKT1/AKT2 via Phosphatidylinositol-3,4,5-trisphosphate.
* AKT3/AKT1/AKT2 activates CHUK/IKBKB/IKBKG by phosphorylation.
* CHUK/IKBKB/IKBKG phosphorylates NFKBIA.
* NFKBIA dissociates from NFKB1/RELA.
* NFKB1/RELA induces expression of CCND1, BIRC3 group (BIRC3, BIRC2, XIAP, BIRC7), BCL2L1, TRAF1 group (TRAF1, TRAF2, TRAF3, TRAF6, TRAF4, TRAF5), PTGS2 and NOS2.
* PTEN has lost its interaction with Phosphatidylinositol-3,4,5-trisphosphate.

[Genes]
* PIK3CA (105539923): phosphatidylinositol 4,5-bisphosphate 3-kinase catalytic subunit alpha isoform [K00922; EC 2.7.1.153]
* PIK3CD (105549588): phosphatidylinositol 4,5-bisphosphate 3-kinase catalytic subunit delta isoform [K00922; EC 2.7.1.153]
* PIK3CB (105552763): phosphatidylinositol 4,5-bisphosphate 3-kinase catalytic subunit beta isoform [K00922; EC 2.7.1.153]
* PTEN (105546962): phosphatidylinositol 3,4,5-trisphosphate 3-phosphatase and dual-specificity protein phosphatase PTEN [K01110; EC 3.1.3.16, 3.1.3.48, 3.1.3.67]
* APAF1 (105548296): apoptotic protease-activating factor 1 isoform X1 [K02084]
* CDK4 (105545589): cyclin-dependent kinase 4 isoform X1 [K02089; EC 2.7.11.22]
* CDK6 (105552568): cyclin-dependent kinase 6 [K02091; EC 2.7.11.22]
* BAX (105539167): apoptosis regulator BAX isoform X1 [K02159]
* BCL2 (105535165): apoptosis regulator Bcl-2 isoform X1 [K02161]
* 105552669: caspase 3 [K02187; EC 3.4.22.56]
* CASP3 (105553959): caspase-3 [K02187; EC 3.4.22.56]
* CDK2 (105531943): cyclin-dependent kinase 2 isoform X1 [K02206; EC 2.7.11.22]
* CKS2 (105535938): cyclin-dependent kinase regulatory subunit CKS1 [K02219]
* 105541193: cyclin-dependent kinase regulatory subunit CKS1 [K02219]
* CKS1B (105544826): cyclin-dependent kinase regulatory subunit CKS1 [K02219]
* NFKB1 (105548314): nuclear factor NF-kappa-B p105 subunit isoform X1 [K02580]
* PIK3R3 (105531763): phosphatidylinositol 3-kinase regulatory subunit gamma isoform X1 [K02649]
* PIK3R1 (105543389): phosphatidylinositol 3-kinase regulatory subunit alpha isoform X1 [K02649]
* PIK3R2 (105547376): phosphatidylinositol 3-kinase regulatory subunit beta [K02649]
* TRAF1 (105546333): TNF receptor-associated factor 1 [K03172]
* TRAF2 (105543266): TNF receptor-associated factor 2 [K03173; EC 2.3.2.27]
* TRAF3 (105547858): TNF receptor-associated factor 3 isoform X1 [K03174]
* TRAF6 (105534673): TNF receptor-associated factor 6 [K03175; EC 2.3.2.27]
* POLK (105551317): DNA polymerase kappa [K03511; EC 2.7.7.7]
* SKP2 (105555423): S-phase kinase-associated protein 2 isoform X1 [K03875]
* MYC (105537628): myc proto-oncogene protein [K04377]
* CASP9 (105549432): caspase-9 isoform X1 [K04399; EC 3.4.22.62]
* GADD45G (105535934): growth arrest and DNA damage-inducible protein GADD45 gamma [K04402]
* GADD45A (105550104): growth arrest and DNA damage-inducible protein GADD45 alpha isoform X1 [K04402]
* GADD45B (105551969): growth arrest and DNA damage-inducible protein GADD45 beta isoform X1 [K04402]
* TP53 (105549866): cellular tumor antigen p53 isoform X1 [K04451]
* MAX (105538450): protein max isoform X1 [K04453]
* AKT3 (105540494): RAC-gamma serine/threonine-protein kinase isoform X1 [K04456; EC 2.7.11.1]
* AKT1 (105541755): RAC-alpha serine/threonine-protein kinase [K04456; EC 2.7.11.1]
* AKT2 (105542359): RAC-beta serine/threonine-protein kinase [K04456; EC 2.7.11.1]
* CHUK (105537745): inhibitor of nuclear factor kappa-B kinase subunit alpha [K04467; EC 2.7.11.10]
* CCND1 (105544506): G1/S-specific cyclin-D1 [K04503]
* BCL2L1 (105539496): bcl-2-like protein 1 isoform X1 [K04570]
* CDKN2B (105533793): cyclin-dependent kinase inhibitor 2B [K04685]
* XIAP (105554881): E3 ubiquitin-protein ligase XIAP [K04725; EC 2.3.2.27]
* NFKBIA (105550156): NF-kappa-B inhibitor alpha isoform X1 [K04734]
* RELA (105528449): transcription factor p65 isoform X1 [K04735]
* LAMC1 (105550421): laminin subunit gamma-1 [K05635]
* LAMB1 (105544087): laminin subunit beta-1 isoform X1 [K05636]
* LAMA1 (105549719): LOW QUALITY PROTEIN: laminin subunit alpha-1 [K05637]
* LAMA2 (105551977): laminin subunit alpha-2 [K05637]
* FN1 (105528087): fibronectin [K05717]
* ITGB1 (105549004): integrin beta-1 [K05719]
* PTK2 (105546847): focal adhesion kinase 1 [K05725; EC 2.7.10.2]
* COL4A6 (105541413): collagen alpha-6(IV) chain isoform X1 [K06237]
* COL4A5 (105541512): collagen alpha-5(IV) chain [K06237]
* COL4A3 (105543172): collagen alpha-3(IV) chain [K06237]
* COL4A4 (105543173): collagen alpha-4(IV) chain [K06237]
* COL4A1 (105546552): collagen alpha-1(IV) chain [K06237]
* COL4A2 (105546564): collagen alpha-2(IV) chain [K06237]
* LAMA3 (105545233): laminin subunit alpha-3 isoform X1 [K06240]
* LAMA5 (105548407): LOW QUALITY PROTEIN: laminin subunit alpha-5 [K06240]
* LAMA4 (105532439): laminin subunit alpha-4 isoform X1 [K06241]
* LAMB2 (105540363): laminin subunit beta-2 [K06243]
* LAMB3 (105536421): laminin subunit beta-3 [K06244]
* LAMB4 (105544107): laminin subunit beta-4 [K06245]
* LAMC2 (105550424): laminin subunit gamma-2 [K06246]
* LAMC3 (105532867): laminin subunit gamma-3 [K06247]
* ITGA2B (105543805): integrin alpha-IIb [K06476]
* ITGA2 (105552128): integrin alpha-2 [K06481]
* ITGA3 (105553271): integrin alpha-3 isoform X1 [K06482]
* ITGA6 (105548065): integrin alpha-6 isoform X1 [K06485]
* ITGAV (105553894): integrin alpha-V isoform X1 [K06487]
* RB1 (105552849): retinoblastoma-associated protein [K06618]
* E2F3 (105552485): transcription factor E2F3 [K06620]
* CDKN1B (105549206): cyclin-dependent kinase inhibitor 1B isoform X1 [K06624]
* CDKN1A (105544234): LOW QUALITY PROTEIN: cyclin-dependent kinase inhibitor 1 [K06625]
* CCNE2 (105538723): G1/S-specific cyclin-E2 isoform X1 [K06626]
* CCNE1 (105550361): G1/S-specific cyclin-E1 isoform X1 [K06626]
* IKBKB (105554929): inhibitor of nuclear factor kappa-B kinase subunit beta [K07209; EC 2.7.11.10]
* IKBKG (105534277): LOW QUALITY PROTEIN: NF-kappa-B essential modulator [K07210]
* RXRA (105547812): retinoic acid receptor RXR-alpha isoform X1 [K08524]
* RXRB (105537157): retinoid X receptor beta [K08525]
* RXRG (105552456): retinoid X receptor gamma [K08526]
* RARB (105535641): retinoic acid receptor beta [K08528]
* 105533249: cytochrome c-like [K08738]
* 105549520: cytochrome c-like [K08738]
* 105553485: cytochrome c [K08738]
* 105553918: cytochrome c-like [K08738]
* E2F2 (105538086): transcription factor E2F2 [K09389]
* TRAF4 (105552020): TNF receptor-associated factor 4 [K09848]
* TRAF5 (105536404): TNF receptor-associated factor 5 [K09849]
* DDB2 (105554817): DNA damage-binding protein 2 isoform X1 [K10140]
* ZBTB17 (105549424): zinc finger and BTB domain-containing protein 17 isoform X1 [K10500]
* PTGS2 (105553184): prostaglandin G/H synthase 2 [K11987; EC 1.14.99.1]
* NOS2 (105552048): nitric oxide synthase, inducible [K13241; EC 1.14.13.39]
* BAK1 (105544178): bcl-2 homologous antagonist/killer isoform X1 [K14021]
* BIRC3 (105542732): baculoviral IAP repeat-containing protein 3 [K16060]
* BIRC2 (105542734): baculoviral IAP repeat-containing protein 2 isoform X1 [K16060]
* BIRC7 (105548390): baculoviral IAP repeat-containing protein 7 [K16061]
* E2F1 (105528432): transcription factor E2F1 [K17454]

The pathway described above: Small cell lung cancer - Mandrillus leucophaeus (drill)
KEGG pathway mleu05222
Class: Human Diseases > Cancer: specific types

Lung cancer is a leading cause of cancer death among men and women in industrialized countries. Small cell lung carcinoma (SCLC) is a highly aggressive neoplasm, which accounts for approximately 25% of all lung cancer cases. Molecular mechanisms altered in SCLC include induced expression of oncogene, MYC, and loss of tumorsuppressor genes, such as p53, PTEN, RB, and FHIT. The overexpression of MYC proteins in SCLC is largely a result of gene amplification. Such overexpression leads to more rapid proliferation and loss of terminal differentiation. Mutation or deletion of p53 or PTEN can lead to more rapid proliferation and reduced apoptosis. The retinoblastoma gene RB1 encodes a nuclear phosphoprotein that helps to regulate cell-cycle progression. The fragile histidine triad gene FHIT encodes the enzyme diadenosine triphosphate hydrolase, which is thought to have an indirect role in proapoptosis and cell-cycle control.
